Pathway: Flagellar assembly - Salegentibacter mishustinae
KEGG pathway smis02040
Organism: Salegentibacter mishustinae (Prokaryotes > Bacteria > Bacteroidota > Salegentibacter)
Derived from the reference map by orthology, which does not show that the pathway is active here.
Class: Cellular Processes > Cell motility

Genes
* LDL76_09050: sigma-70 family RNA polymerase sigma factor [K03086]
* rpoN (LDL76_06640): RNA polymerase factor sigma-54 [K03092]
